Organism: Agrococcus jejuensis. Proteins placed by automatic annotation (unreviewed entries).

Sub-pathway: N(2)-acetyl-L-ornithine from L-glutamate
Step 1 of 4: amino-acid N-acetyltransferase (EC 2.3.1.1); glutamate N-acetyltransferase (EC 2.3.1.35). Genes: argJ (SAMN04489720_0425, A0A1G8AM73)
  L-glutamate + acetyl-CoA = N-acetyl-L-glutamate + CoA + H(+) [RHEA:24292]
  N(2)-acetyl-L-ornithine + L-glutamate = N-acetyl-L-glutamate + L-ornithine [RHEA:15349]
Step 2 of 4: acetylglutamate kinase (EC 2.7.2.8). Genes: argB (SAMN04489720_0424, A0A1G8AKB2)
  N-acetyl-L-glutamate + ATP = N-acetyl-L-glutamyl 5-phosphate + ADP [RHEA:14629]
Step 3 of 4: N-acetyl-gamma-glutamyl-phosphate reductase (EC 1.2.1.38). Genes: argC (SAMN04489720_0426, A0A1G8AKS8)
  N-acetyl-L-glutamate 5-semialdehyde + phosphate + NADP(+) = N-acetyl-L-glutamyl 5-phosphate + NADPH + H(+) [RHEA:21588]

Sub-pathway: carbamoyl phosphate from bicarbonate
Step 1 of 1: carbamoyl-phosphate synthase (glutamine-hydrolyzing) (EC 6.3.5.5). Genes: carA (SAMN04489720_0064, A0A1G7ZQC4)
  hydrogencarbonate + L-glutamine + 2 ATP + H2O = carbamoyl phosphate + L-glutamate + 2 ADP + phosphate + 2 H(+) [RHEA:18633]
  L-glutamine + H2O = L-glutamate + NH4(+) [RHEA:15889]
Step 1 of 1: carbamoyl-phosphate synthase (glutamine-hydrolyzing) (EC 6.3.5.5); carbamoyl-phosphate synthase (ammonia) (EC 6.3.4.16). Genes: carB (SAMN04489720_0063, A0A1G7ZRW0)
  hydrogencarbonate + L-glutamine + 2 ATP + H2O = carbamoyl phosphate + L-glutamate + 2 ADP + phosphate + 2 H(+) [RHEA:18633]
  hydrogencarbonate + NH4(+) + 2 ATP = carbamoyl phosphate + 2 ADP + phosphate + 2 H(+) [RHEA:18029]

Sub-pathway: L-arginine from L-ornithine and carbamoyl phosphate
Step 2 of 3: argininosuccinate synthase (EC 6.3.4.5). Genes: argG (SAMN04489720_0887, A0A1G8BBX3)
  L-citrulline + L-aspartate + ATP = 2-(N(omega)-L-arginino)succinate + AMP + diphosphate + H(+) [RHEA:10932]
Step 3 of 3: argininosuccinate lyase (EC 4.3.2.1). Genes: argH (SAMN04489720_0421, A0A1G8AK12)
  2-(N(omega)-L-arginino)succinate = fumarate + L-arginine [RHEA:24020]

Pathway: L-arginine biosynthesis (amino-acid biosynthesis) in Agrococcus jejuensis.
